Organism: Priestia megaterium NBRC 15308 = ATCC 14581. Proteins placed by automatic annotation (unreviewed entries).

Sub-pathway: GDP-L-fucose from GDP-alpha-D-mannose
Step 2 of 2: GDP-L-fucose synthase (EC 1.1.1.271). Genes: fcl (BG04_3418, A0A0B6AIT9)
  GDP-beta-L-fucose + NADP(+) = GDP-4-dehydro-alpha-D-rhamnose + NADPH + H(+) [RHEA:18885]

Pathway: GDP-L-fucose biosynthesis via de novo pathway (nucleotide-sugar biosynthesis) in Priestia megaterium NBRC 15308 = ATCC 14581.
